Organism: Guillardia theta CCMP2712. Proteins placed by automatic annotation (unreviewed entries).

Member: ribonucleoside-diphosphate reductase (EC 1.17.4.1). Genes: GUITHDRAFT_158515 (L1IQ68), GUITHDRAFT_100891 (L1JXU3)
  a 2'-deoxyribonucleoside 5'-diphosphate + [thioredoxin]-disulfide + H2O = a ribonucleoside 5'-diphosphate + [thioredoxin]-dithiol [RHEA:23252]

Pathway: DNA replication (genetic information processing) in Guillardia theta CCMP2712.
